A KEGG organism pathway
Organism: Haliaeetus leucocephalus (bald eagle) (Eukaryotes > Animals > Birds > Accipitriformes)
Derived from the reference map by orthology, which does not show that the pathway is active here.
Only part of this genome's gene assignments is listed here.

## Interactions and regulation (reference wiring, genes placed by orthology)
* Key: -> activation, -| inhibition, => induced expression, =| repressed expression, --- binding, -+- dissociation, ..> indirect effect, -/- lost interaction, ... state change.
* ATM phosphorylates BRCA1
* BRCA1 --- BRIP1; BARD1; RBBP8; PALB2; ABRAXAS1
* BRCA1 is linked to BRCA2 and SEM1 (relation type not given)
* RBBP8 --- MRE11
* BRIP1 --- TOPBP1
* BRCA2 --- SEM1
* PALB2 --- BRCA2
* BABAM1 --- BABAM2; BRCC3; ABRAXAS1
* BABAM1 is linked to UIMC1 (relation type not given)
* SYCP3 -| BRCA2

## Genes
* PNPT1 (104836327): polyribonucleotide nucleotidyltransferase [K00962; EC 2.7.7.8]
* CDK1 (104831963): cyclin-dependent kinase 1 isoform X1 [K02087; EC 2.7.11.22, 2.7.11.23]
* CDK2 (104830340): cyclin-dependent kinase 2 [K02206; EC 2.7.11.22]
* MCM5 (104842791): DNA replication licensing factor MCM5 [K02209; EC 5.6.2.3]
* MCM7 (104834236): DNA replication licensing factor MCM7 [K02210; EC 5.6.2.3]
* MCM4 (104836045): DNA replication licensing factor MCM4 [K02212; EC 5.6.2.3]
* CHEK1 (104840506): serine\/threonine-protein kinase Chk1 [K02216; EC 2.7.11.1]
* POLD2 (104828894): DNA polymerase delta subunit 2 [K02328]
* MCM2 (104834477): DNA replication licensing factor MCM2 [K02540; EC 5.6.2.3]
* MCM3 (104841441): DNA replication licensing factor MCM3 [K02541; EC 5.6.2.3]
* MCM6 (104836527): DNA replication licensing factor MCM6 [K02542; EC 5.6.2.3]
* RAD1 (104829635): cell cycle checkpoint protein [K02830; EC 3.1.11.2]
* TOP3A (104833616): DNA topoisomerase III [K03165; EC 5.6.2.1]
* TOP3B (104840602): DNA topoisomerase III [K03165; EC 5.6.2.1]
* POLD3 (104837552): DNA polymerase delta subunit 3 [K03504]
* RAD51 (104829841): DNA repair protein RAD51 [K04482]
* ATM (104834920): serine-protein kinase ATM isoform X1 [K04728; EC 2.7.11.1]
* ATR (104832298): serine\/threonine-protein kinase ATR [K06640; EC 2.7.11.1]
* CHEK2 (104840813): serine\/threonine-protein kinase Chk2 isoform X1 [K06641; EC 2.7.11.1]
* RAD17 (104838369): cell cycle checkpoint protein [K06662]
* RPA1 (104835575): replication protein A 70 kDa DNA-binding subunit isoform X1 [K07466]
* MLH1 (104841075): DNA mismatch repair protein MLH1 [K08734]
* MSH6 (104838225): DNA mismatch repair protein MSH6 [K08737]
* BRCA2 (104834989): breast cancer 2 susceptibility protein [K08775]
* SLX4 (104838570): structure-specific endonuclease subunit SLX4 (BTB/POZ domain-containing protein 12) [K10484]
* UBE2N (104828282): ubiquitin-conjugating enzyme E2 N [K10580; EC 2.3.2.23]
* 104839887: E3 ubiquitin-protein ligase HERC2 [K10595; EC 2.3.2.26]
* BRCA1 (104842963): breast cancer type 1 susceptibility protein [K10605; EC 2.3.2.27]
* RAD18 (104833572): E3 ubiquitin-protein ligase RAD18 [K10627; EC 2.3.2.27]
* BARD1 (104841532): BRCA1-associated RING domain protein 1 [K10683]
* UBE2V1 (104833102): ubiquitin-conjugating enzyme E2 variant [K10704]
* UBE2V2 (104836046): ubiquitin-conjugating enzyme E2 variant [K10704]
* TOPBP1 (104828392): topoisomerase (DNA) II binding protein 1 [K10728]
* RECQL4 (104832921): ATP-dependent DNA helicase Q4 [K10730; EC 5.6.2.4]
* RPA2 (104837239): replication factor A2 [K10739]
* RPA3 (104828038): replication factor A3 [K10740]
* DNA2 (104839592): DNA replication ATP-dependent helicase/nuclease Dna2 [K10742; EC 5.6.2.3, 3.1.-.-]
* EXO1 (104828720): exonuclease 1 [K10746; EC 3.1.-.-]
* MRE11 (104838469): double-strand break repair protein MRE11 [K10865]
* NBN (104828373): nibrin [K10867]
* RAD51B (104835919): RAD51-like protein 1 [K10869]
* RAD51C (104835785): RAD51-like protein 2 [K10870]
* RAD51D (104835532): RAD51-like protein 3 [K10871]
* RAD52 (104830938): DNA repair and recombination protein RAD52 [K10873]
* RAD54L (104841198): DNA repair and recombination protein RAD54 and RAD54-like protein [K10875; EC 5.6.2.-]
* RAD54B (104837756): DNA repair and recombination protein RAD54B [K10877; EC 5.6.2.-]
* XRCC2 (104843205): DNA-repair protein XRCC2 [K10879]
* XRCC3 (104830493): DNA-repair protein XRCC3 [K10880]
* SEM1 (104832673): 26 proteasome complex subunit DSS1 [K10881]
* FANCM (104839514): fanconi anemia group M protein [K10896]
* PALB2 (104833747): partner and localizer of BRCA2 [K10897]
* WRN (104836783): werner syndrome ATP-dependent helicase [K10900; EC 5.6.2.4]
* BLM (104834642): bloom syndrome protein [K10901; EC 5.6.2.4]
* RECQL5 (104839175): ATP-dependent DNA helicase Q5 [K10902; EC 5.6.2.4]
* HUS1 (104837557): HUS1 checkpoint protein [K10903]
* ATRIP (104832858): ATR interacting protein [K10905]
* RMI1 (104832454): RecQ-mediated genome instability protein 1 [K10990]
* RAD9A (104833299): cell cycle checkpoint control protein RAD9A [K10994; EC 3.1.11.2]
* 104828904: histone H2A.V isoform X1 [K11251]
* 104832828: histone H2A [K11251]
* 104832835: histone H2A-IV [K11251]
* 104832837: histone H2A.J [K11251]
* 104832846: histone H2A type 2-C [K11251]
* 104832847: histone H2A-IV [K11251]
* 104832852: histone H2A type 2-C-like [K11251]
* 104832853: histone H2A-IV-like [K11251]
* 104832856: histone H2A-IV-like [K11251]
* 104835378: histone H2A type 2-C-like [K11251]
* 104836467: histone H2A [K11251]
* 104836727: histone H2A-beta, sperm-like [K11251]
* 104836927: histone H2A-beta, sperm-like [K11251]
* 104836975: histone H2A, sperm-like [K11251]
* 104837068: histone H2A.V-like [K11251]
* 104838862: core histone macro-H2A.1 isoform X1 [K11251]
* 104839578: core histone macro-H2A.2 [K11251]
* 104839617: histone H2A type 2-C-like [K11251]
* 104843320: histone H2A.Z [K11251]
* PDS5B (104834992): sister chromatid cohesion protein PDS5 [K11267]
* PDS5A (104836098): sister chromatid cohesion protein PDS5 [K11267]
* 104830738: histone H1.10-like [K11275]
* BRCC3 (104833757): BRCA1/BRCA2-containing complex subunit 3 [K11864; EC 3.4.19.-]
* BABAM2 (104837409): BRCA1-A complex subunit BRE [K12173]
* PIF1 (104841214): ATP-dependent DNA helicase PIF1 [K15255; EC 5.6.2.3]
* GEN1 (104831224): holliday junction resolvase GEN1/YEN1 [K15338; EC 3.1.-.-]
* BRIP1 (104835664): fanconi anemia group J protein [K15362; EC 5.6.2.3]
* PIAS4 (104828539): E3 SUMO-protein ligase PIAS4 [K16065; EC 2.3.2.27]
* SYCP3 (104830991): synaptonemal complex protein 3 [K19528]
* RBBP8 (104836015): DNA endonuclease RBBP8 [K20773; EC 3.1.-.-]
* ABRAXAS1 (104841543): BRCA1-A complex subunit Abraxas [K20774]
* UIMC1 (104838964): BRCA1-A complex subunit RAP80 [K20775]
* BABAM1 (104829115): BRISC and BRCA1-A complex member 1 [K20776]
* RNF168 (104827887): E3 ubiquitin-protein ligase RNF168 [K20779; EC 2.3.2.31]
* TP53BP1 (104834661): tumor suppressor p53-binding protein 1 [K20915]
* NSMCE2 (104837662): E3 SUMO-protein ligase NSE2 [K22756; EC 2.3.2.-]
* FIGNL1 (104835784): fidgetin-like protein 1 [K22766; EC 5.6.2.-]
* SMC5 (104832435): structural maintenance of chromosomes protein 5 [K22803]
* SMC6 (104831225): structural maintenance of chromosomes protein 6 [K22804]
* SPIDR (104836071): DNA repair-scaffolding protein [K22806]
* NSMCE1 (104833673): non-structural maintenance of chromosomes element 1 [K22817; EC 2.3.2.27]
* 104834319: non-structural maintenance of chromosomes element 3 [K22823]
* NSMCE4A (104830026): non-structural maintenance of chromosomes element 4 [K22825]
* ZSWIM7 (104835614): zinc finger SWIM domain-containing protein 7 [K25770]

Name of this pathway: Homologous recombination - Haliaeetus leucocephalus (bald eagle)
KEGG pathway hle03440
Class: Genetic Information Processing > Replication and repair
